Lysine degradation - Campylobacter hyointestinalis
KEGG pathway chyo00310
Organism: Campylobacter hyointestinalis (Prokaryotes > Bacteria > Campylobacterota > Campylobacter)
Derived from the reference map by orthology, which does not show that the pathway is active here.
Class: Metabolism > Amino acid metabolism

Reactions
5-Oxopentanoate <=> Glutarate. 5-Oxopentanoate + NAD+ + H2O <=> Glutarate + NADH + H+ (R02401, EC 1.2.1.20). Catalysed by succinate-semialdehyde dehydrogenase / glutarate-semialdehyde dehydrogenase: gabD (CHH_0795).
D-Lysine <=> 6-Amino-2-oxohexanoate. D-Lysine + 2-Oxo acid <=> 6-Amino-2-oxohexanoate + D-Amino acid (R02851, EC 2.6.1.21). Catalysed by D-alanine transaminase: CHH_0491.
